# Phytohormone action > auxin > biosynthesis > indole-3-pyruvic acid (IPyA) pathway > tryptophan aminotransferase

Organism: Physcomitrium patens
Source: MapMan bin assignment (PLAZA 5.0)

Genes assigned to this bin (3):
- LOC112274010 (tryptophan aminotransferase-related protein 1)
- LOC112294406 (tryptophan aminotransferase-related protein 1)
- LOC112295190 (tryptophan aminotransferase-related protein 1)

Identifier: 11.2.1.1.1
Parent bin: Phytohormone action > auxin > biosynthesis > indole-3-pyruvic acid (IPyA) pathway
